Folate metabolism in Lactobacillus sanfranciscensis TMW 1 1304
Subsystem of AGORA2 Lactobacillus sanfranciscensis TMW 1 1304, a genome-scale metabolic model of Lactobacillus sanfranciscensis TMW 1 1304, version 2.01. It holds 10 reactions and 6 genes.
Reactions are grouped by the subsystem they have in other AGORA2 strains.

reaction | equation | compartment | EC | gene rule | PMID
DHFS: dihydrofolate synthase | ATP + Dihydropteroate + L-glutamate → ADP + 7,8-Dihydrofolate + proton + hydrogenphosphate | cytoplasm | 6.3.2.12 | LSA_RS04560 and LSA_RS04560 | -
DHFOR2: dihydrofolate reductase | 7,8-Dihydrofolate + Nicotinamide adenine dinucleotide phosphate ⇌ Folate + Nicotinamide adenine dinucleotide phosphate - reduced | cytoplasm | 1.5.1.3 | LSA_RS03665 | -
DHFR: Dihydrofolate Reductase | 7,8-Dihydrofolate + proton + Nicotinamide adenine dinucleotide phosphate - reduced ⇌ Nicotinamide adenine dinucleotide phosphate + 5,6,7,8-Tetrahydrofolate | cytoplasm | 1.5.1.3 | LSA_RS03665 | -
FPGS_tm: TetrahydrofolateL-glutamate gamma-ligase (ADP-forming) | ATP + L-glutamate + 5,6,7,8-Tetrahydrofolate → ADP + proton + hydrogenphosphate + Tetrahydrofolyl-[Glu](2) | cytoplasm | 6.3.2.17 | LSA_RS04560 and LSA_RS04560 | -
FTHFL: Formate-Tetrahydrofolate Ligase | ATP + Formate + 5,6,7,8-Tetrahydrofolate → 10-Formyltetrahydrofolate + ADP + hydrogenphosphate | cytoplasm | 6.3.2.17 | LSA_RS02815 | -
FPGS7: Folylpolyglutamate Synthetase (10Fthf) | 10-Formyltetrahydrofolate + ATP + 4 L-glutamate → 10-formyltetrahydrofolate-[Glu](5) + ADP + 3 Water + proton + hydrogenphosphate | cytoplasm | 6.3.2.17 | LSA_RS04560 and LSA_RS04560 | -
MTHFC: Methenyltetrahydrofolate Cyclohydrolase | Water + 5,10-Methenyltetrahydrofolate ⇌ 10-Formyltetrahydrofolate + proton | cytoplasm | 3.5.4.9 | LSA_RS02815 or (LSA_RS03235 and LSA_RS03235) | -
FTHFCL: 5-Formethyltetrahydrofolate Cyclo-Ligase | 5-formyltetrahydrofolate(2-) + ATP → ADP + 5,10-Methenyltetrahydrofolate + hydrogenphosphate | cytoplasm | 6.3.3.2 | LSA_RS03165 | -
MTHFD: Methylenetetrahydrofolate Dehydrogenase (NADP) | 5,10-Methylenetetrahydrofolate + Nicotinamide adenine dinucleotide phosphate ⇌ 5,10-Methenyltetrahydrofolate + Nicotinamide adenine dinucleotide phosphate - reduced | cytoplasm | 1.5.1.5 | LSA_RS03235 and LSA_RS03235 | -
METFR: methylenetetrahydrofolate reductase NADPH2 | 5-Methyltetrahydrofolate + Nicotinamide adenine dinucleotide phosphate ⇌ 2 proton + 5,10-Methylenetetrahydrofolate + Nicotinamide adenine dinucleotide phosphate - reduced | cytoplasm | 1.5.1.20 | LSA_RS00950 | -

Genes: LSA_RS03665, LSA_RS04560, LSA_RS03165, LSA_RS02815, LSA_RS00950, LSA_RS03235